Organism: Mobiluncus porci. Proteins placed by automatic annotation (unreviewed entries).

Sub-pathway: 7,8-dihydroneopterin triphosphate from GTP
Step 1 of 1: GTP cyclohydrolase I (EC 3.5.4.16). Genes: folE (FYJ63_05295, A0A7K0K2E8)
  GTP + H2O = 7,8-dihydroneopterin 3'-triphosphate + formate + H(+) [RHEA:17473]

Pathway: 7,8-dihydroneopterin triphosphate biosynthesis (cofactor biosynthesis) in Mobiluncus porci.
